Organism: Asparagus officinalis
Source: MapMan bin assignment (PLAZA 5.0)

Genes assigned to this bin (1):
- evm.TU.AsparagusV1_05.3134.V1.1

MapMan bin: Lipid metabolism > glycerolipid biosynthesis > phosphatidate > lyso-glycerophospholipid acyltransferase
Identifier: 5.2.1.5
Parent bin: Lipid metabolism > glycerolipid biosynthesis > phosphatidate
